Organism: Domibacillus epiphyticus. Proteins placed by automatic annotation (unreviewed entries).

Sub-pathway: L-glutamate 5-semialdehyde from L-glutamate
Step 1 of 2: glutamate 5-kinase (EC 2.7.2.11). Genes: proB (BTO28_09570, A0A1V2A7I4)
  L-glutamate + ATP = L-glutamyl 5-phosphate + ADP [RHEA:14877]
Step 2 of 2: glutamate-5-semialdehyde dehydrogenase (EC 1.2.1.41). Genes: proA (BTO28_09575, A0A1V2A833)
  L-glutamate 5-semialdehyde + phosphate + NADP(+) = L-glutamyl 5-phosphate + NADPH + H(+) [RHEA:19541]

Sub-pathway: L-proline from L-glutamate 5-semialdehyde
Step 1 of 1: pyrroline-5-carboxylate reductase (EC 1.5.1.2). Genes: proC (BTO28_15300, A0A1V2A4R1)
  L-proline + NAD(+) = (S)-1-pyrroline-5-carboxylate + NADH + 2 H(+) [RHEA:14105]
  L-proline + NADP(+) = (S)-1-pyrroline-5-carboxylate + NADPH + 2 H(+) [RHEA:14109]

Pathway: L-proline biosynthesis (amino-acid biosynthesis) in Domibacillus epiphyticus.
